A KEGG organism pathway
Organism: Agromyces badenianii (Prokaryotes > Bacteria > Actinomycetota > Agromyces)
The steps and any description are KEGG's general ones. This genome's genes are matched to them by orthology.
Only part of this genome's gene assignments is listed here.

Genes
- DCE93_10005: exodeoxyribonuclease III [K01142; EC 3.1.11.2]
- xth (DCE93_13695): exodeoxyribonuclease III [K01142; EC 3.1.11.2]
- DCE93_04860: DNA-3-methyladenine glycosylase I [K01246; EC 3.2.2.20]
- DCE93_08740: DNA ligase (NAD(+)) LigA [K01972; EC 6.5.1.2]
- DCE93_07980: DNA polymerase I [K02335; EC 2.7.7.7]
- DCE93_04635: uracil-DNA glycosylase [K03648; EC 3.2.2.27]
- DCE93_05910: DNA-3-methyladenine glycosylase [K03652; EC 3.2.2.21]
- DCE93_05820: DNA glycosylase [K05522; EC 3.2.2.-, 4.2.99.18]
- DCE93_08535: DNA glycosylase [K05522; EC 3.2.2.-, 4.2.99.18]
- DCE93_03970: endonuclease VIII [K10563; EC 3.2.2.23, 4.2.99.18]
- DCE93_03975: endonuclease VIII [K10563; EC 3.2.2.23, 4.2.99.18]
- DCE93_09030: DNA-formamidopyrimidine glycosylase [K10563; EC 3.2.2.23, 4.2.99.18]
- DCE93_05310: AraC family transcriptional regulator [K13529; EC 3.2.2.21]

The pathway described above: Base excision repair - Agromyces badenianii
KEGG pathway agm03410
Class: Genetic Information Processing > Replication and repair

Base excision repair (BER) is the predominant DNA damage repair pathway for the processing of small base lesions, derived from oxidation and alkylation damages. BER is normally defined as DNA repair initiated by lesion-specific DNA glycosylases and completed by either of the two sub-pathways: short-patch BER where only one nucleotide is replaced and long-patch BER where 2-13 nucleotides are replaced. Each sub-pathway of BER relies on the formation of protein complexes that assemble at the site of the DNA lesion and facilitate repair in a coordinated fashion. This process of complex formation appears to provide an increase in specificity and efficiency to the BER pathway, thereby facilitating the maintenance of genome integrity by preventing the accumulation of highly toxic repair intermediates.
